Non-phosphorylated Entner-Doudoroff pathway in Sphaerochaeta pleomorpha Grapes

Genome GCF_000236685.1 (Spirochaetota); 7 of 11 orthologous groups present.

- Gdh, Glucose 1-dehydrogenase (COG1063; EC 1.1.1.47): SPIGRAPES_RS00805 (WP_014268877.1, 342 aa), SPIGRAPES_RS07160 (WP_014270101.1, 344 aa), SPIGRAPES_RS07260 (WP_014270121.1, 342 aa), SPIGRAPES_RS11780 (WP_014270978.1, 331 aa), SPIGRAPES_RS11790 (WP_014270980.1, 343 aa), SPIGRAPES_RS12925 (WP_014271194.1, 420 aa), SPIGRAPES_RS12955 (WP_014271200.1, 354 aa), SPIGRAPES_RS13345 (WP_014271277.1, 416 aa), SPIGRAPES_RS15800 (WP_014271762.1, 338 aa)
- GntF, Gluconate kinase (COG1070; EC 2.7.1.12): SPIGRAPES_RS00810 (WP_014268878.1, 473 aa), SPIGRAPES_RS05430 (WP_014269767.1, 492 aa), SPIGRAPES_RS07020 (WP_014270074.1, 490 aa), SPIGRAPES_RS07570 (WP_014270182.1, 475 aa), SPIGRAPES_RS11775 (WP_014270977.1, 499 aa), SPIGRAPES_RS11840 (WP_014270987.1, 500 aa), SPIGRAPES_RS12930 (WP_014271195.1, 474 aa), SPIGRAPES_RS15250 (WP_245535444.1, 538 aa), SPIGRAPES_RS15935 (WP_014271789.1, 482 aa)
- Gad, Gluconate dehydratase (COG4948; EC 4.2.1.39): SPIGRAPES_RS02650 (WP_014269235.1, 395 aa), SPIGRAPES_RS04670 (WP_014269619.1, 362 aa), SPIGRAPES_RS08550 (WP_014270360.1, 448 aa)
- CutA, Glyceraldehyde dehydrogenase large chain (COG1529; EC 1.2.99.8): SPIGRAPES_RS01030 (WP_014268922.1, 808 aa), SPIGRAPES_RS04440 (WP_014269573.1, 856 aa), SPIGRAPES_RS04450 (WP_014269575.1, 703 aa), SPIGRAPES_RS05705 (WP_014269818.1, 762 aa), SPIGRAPES_RS06970 (WP_014270064.1, 861 aa), SPIGRAPES_RS10310 (WP_014270697.1, 651 aa), SPIGRAPES_RS15525 (WP_014271708.1, 785 aa), SPIGRAPES_RS15675 (WP_014271738.1, 715 aa), SPIGRAPES_RS15700 (WP_014271743.1, 959 aa)
- CutB, Glyceraldehyde dehydrogenase medium chain (COG1319; EC 1.2.99.8): SPIGRAPES_RS01020 (WP_014268920.1, 272 aa), SPIGRAPES_RS04460 (WP_014269577.1, 272 aa), SPIGRAPES_RS05710 (WP_014269819.1, 295 aa), SPIGRAPES_RS10300 (WP_014270695.1, 295 aa), SPIGRAPES_RS15520 (WP_014271707.1, 793 aa), SPIGRAPES_RS15685 (WP_014271740.1, 288 aa), SPIGRAPES_RS15695 (WP_014271742.1, 277 aa)
- CutC, Glyceraldehyde dehydrogenase small chain (COG2080; EC 1.2.99.8): SPIGRAPES_RS01025 (WP_014268921.1, 161 aa), SPIGRAPES_RS04440 (WP_014269573.1, 856 aa), SPIGRAPES_RS04455 (WP_014269576.1, 159 aa), SPIGRAPES_RS05715 (WP_014269820.1, 167 aa), SPIGRAPES_RS06970 (WP_014270064.1, 861 aa), SPIGRAPES_RS10305 (WP_014270696.1, 183 aa), SPIGRAPES_RS15530 (WP_014271709.1, 182 aa), SPIGRAPES_RS15680 (WP_014271739.1, 158 aa), SPIGRAPES_RS15700 (WP_014271743.1, 959 aa)
- GarK, Glycerate 2-kinase (COG1929; EC 2.7.1.165): SPIGRAPES_RS13090 (WP_014271227.1, 377 aa), SPIGRAPES_RS15395 (WP_014271682.1, 375 aa)
Not found in this genome: Gld (COG2303), Gnl (COG3386), GntK (COG3265), GckA (COG2379)
